A KEGG organism pathway
Organism: Mycoplasmopsis meleagridis (Prokaryotes > Bacteria > Mycoplasmatota > Mycoplasmopsis)
The steps and any description are KEGG's general ones. This genome's genes are matched to them by orthology.
Only part of this genome's gene assignments is listed here.

Reaction sequence 1:
(1) Acetyl-CoA <=> Acetyl phosphate. Acetyl-CoA + Orthophosphate <=> CoA + Acetyl phosphate (R00230, EC 2.3.1.8). Catalysed by phosphate acetyltransferase: pta (NCTC10153_00037).
(2) Acetyl phosphate <=> Acetate. ATP + Acetate <=> ADP + Acetyl phosphate (R00315, EC 2.7.2.1). Catalysed by acetate kinase: ackA (NCTC10153_00036).

Further reactions:
  10-Formyltetrahydrofolate => 5,10-Methenyltetrahydrofolate. 5,10-Methenyltetrahydrofolate + H2O <=> 10-Formyltetrahydrofolate + H+ (R01655, EC 3.5.4.9). Catalysed by methylenetetrahydrofolate dehydrogenase (NADP+) / methenyltetrahydrofolate cyclohydrolase: folD (NCTC10153_00038).
  5,10-Methenyltetrahydrofolate => 5,10-Methylenetetrahydrofolate. 5,10-Methylenetetrahydrofolate + NADP+ <=> 5,10-Methenyltetrahydrofolate + NADPH (R01220, EC 1.5.1.5). Catalysed by methylenetetrahydrofolate dehydrogenase (NADP+) / methenyltetrahydrofolate cyclohydrolase: folD.

The pathway described above: Carbon fixation pathways in prokaryotes - Mycoplasmopsis meleagridis
KEGG pathway mmel00720
Class: Metabolism > Energy metabolism

Carbon fixation is an important pathway for autotrophs living in various environments. Plants and cyanobacteria fix CO2 as organic compounds using solar energy mainly by the reductive pentose phosphate cycle (also called Calvin cycle, Calvin-Benson cycle, or Calvin-Benson-Bassham cycle). There are, at least, five additional carbon fixation pathways known to exist in autotrophic bacteria and archaea, which differ in reducing compounds, energy source, and oxygen sensitivity of enzymes. (i) The reductive citric acid cycle (Arnon-Buchanan cycle) is found in microaerophiles and anaerobes, such as green sulfur bacteria. In one complete turn of this cycle, four molecules of CO2 are fixed by the enzymes that are sensitive to oxygen, resulting in the production of one molecule of oxaloacetate, which is itself an intermediate of the cycle. (ii) The reductive acetyl-CoA pathway (Wood-Ljungdahl pathway) is found in strictly anaerobic bacteria and archaea (Proteobacteria, Planctomycetes, Spirochaetes, and Euryarchaeota), some of which are methane-forming. A bifunctional enzyme, carbon monoxide dehydrogenase/acetyl-CoA synthase, catalyzes the reactions from CO2 to CO and from CO2 to a methyl group, and then to generate acetyl-CoA. (iii) The 3-hydroxypropionate bicycle is found in some green non-sulphur bacteria of the family Chloroflexaceae. In one complete turn of this bicycle, three molecules of bicarbonate are converted into one molecule of pyruvate. In addition, this bicycle provides the secondary benefit of useful intermediates for biosynthesis: acetyl-CoA, glyoxylate, and succinyl-CoA. (iv) The hydroxypropionate-hydroxybutyrate cycle is found in aerobic Crenarchaeota, Acidianus, Metallosphaera, and Sulfolobales. Some of the intermediates and the carboxylation reactions are the same as in the 3-hydroxypropionate bicycle. One complete turn of this cycle generates two molecules of acetyl-CoA, one of which is reutilized in the the cycle and the other is removed for cell material biosynthesis. (v) The dicarboxylate-hydroxybutyrate cycle was named after its intermediates: succinate (a kind of dicarboxylate) and hydroxybutyrate. This cycle has been found only in Ignicoccus hospitals, a strictly anaerobic hyperthermophilic archaea. Recent genome study suggests that this cycle may exist in Desulfurococcales (to which Ignicoccus belongs) and Thermoproteales (a taxon close to the origin of archaea). The first half of the cycle, from acetyl-CoA to succinate-CoA, corresponds to the reductive citric acid cycle and the latter half of the cycle, from succinate-CoA to two molecules of acetyl-CoA, corresponds to the hydroxypropionate-hydroxybutyrate cycle.

Modules complete in this genome:
  Phosphate acetyltransferase-acetate kinase pathway, acetyl-CoA => acetate (M00579)
